A KEGG organism pathway
Organism: Thiocystis violascens (Prokaryotes > Bacteria > other Gammaproteobacteria > Thiocystis)
Genes are placed on KEGG's reference pathway by orthology. The organism may not use every step.

Reactions:
  Succinate + Quinone => Fumarate + Hydroquinone. Quinone + Succinate <=> Hydroquinone + Fumarate (R02164, EC 1.3.5.1). Catalysed by succinate dehydrogenase flavoprotein subunit: Thivi_2777, Thivi_4349; succinate dehydrogenase iron-sulfur subunit: Thivi_2776, Thivi_4347; succinate dehydrogenase cytochrome b subunit: Thivi_2778, Thivi_4351; succinate dehydrogenase membrane anchor subunit: Thivi_4350.
  Ubiquinone + NADH + H+ => Ubiquinol + NAD+. Ubiquinone + NADH + H+ + 4 H+ <=> Ubiquinol + NAD+ + 4 H+ (R11945, EC 7.1.1.2). Catalysed by NADH-quinone oxidoreductase subunit A: Thivi_3912; NADH-quinone oxidoreductase subunit B: Thivi_1056, Thivi_3913; NADH-quinone oxidoreductase subunit C: Thivi_1057, Thivi_3914; NADH-quinone oxidoreductase subunit D: Thivi_1058, Thivi_3915; NADH-quinone oxidoreductase subunit E: Thivi_3916; NADH-quinone oxidoreductase subunit F: Thivi_3917; NADH-quinone oxidoreductase subunit G: Thivi_3918; NADH-quinone oxidoreductase subunit H: Thivi_1055, Thivi_3919; NADH-quinone oxidoreductase subunit I: Thivi_1061, Thivi_3920; NADH-quinone oxidoreductase subunit J: Thivi_3921; NADH-quinone oxidoreductase subunit K: Thivi_3922; NADH-quinone oxidoreductase subunit L: Thivi_3923; NADH-quinone oxidoreductase subunit M: Thivi_3924; NADH-quinone oxidoreductase subunit N: Thivi_3925; bidirectional [NiFe] hydrogenase diaphorase subunit: Thivi_1125; bidirectional [NiFe] hydrogenase diaphorase subunit: Thivi_1126; bidirectional [NiFe] hydrogenase diaphorase subunit: Thivi_1128.

Other genes on the map:
  Thivi_0859: ubiquinol-cytochrome c reductase, iron-sulfur subunit [K00411; EC 7.1.1.8]
  Thivi_3744: ubiquinol-cytochrome c reductase, iron-sulfur subunit [K00411; EC 7.1.1.8]
  Thivi_3745: cytochrome b subunit of the bc complex [K00412]
  Thivi_3746: cytochrome c1 [K00413]
  Thivi_1047: cytochrome c oxidase, cbb3-type, subunit I [K00404; EC 7.1.1.9]
  Thivi_1046: cytochrome c oxidase, cbb3-type, subunit II [K00405]
  Thivi_1045: Cbb3-type cytochrome oxidase component FixQ [K00407]
  Thivi_1044: cytochrome c oxidase, cbb3-type, subunit III [K00406]
  Thivi_0258: cytochrome bd-type quinol oxidase, subunit 1 [K00425; EC 7.1.1.7]
  Thivi_0257: cytochrome d oxidase cyd, subunit II [K00426; EC 7.1.1.7]
  Thivi_0256: cyd operon protein YbgT [K00424; EC 7.1.1.7]
  Thivi_3701: Cache domain protein [K08738]
  Thivi_2594: proton translocating ATP synthase, F1 alpha subunit [K02111; EC 7.1.2.2, 7.2.2.1]
  Thivi_2592: ATP synthase F1 subcomplex beta subunit [K02112; EC 7.1.2.2, 7.2.2.1]
  Thivi_2593: ATP synthase F1 subcomplex gamma subunit [K02115]
  Thivi_2595: ATP synthase F1 subcomplex delta subunit [K02113]
  Thivi_2591: ATP synthase, F1 epsilon subunit [K02114]
  Thivi_2598: F0F1-type ATP synthase, alpha subunit [K02108]
  Thivi_2596: ATP synthase, F0 subunit b [K02109]
  Thivi_2597: ATP synthase, F0 subunit c [K02110]
  Thivi_1779: archaeal/vacuolar-type H+-ATPase subunit A [K02117; EC 7.1.2.2, 7.2.2.1]
  Thivi_3984: archaeal/vacuolar-type H+-ATPase subunit A [K02117; EC 7.1.2.2, 7.2.2.1]
  Thivi_0219: archaeal/vacuolar-type H+-ATPase subunit B [K02118]
  Thivi_1786: archaeal/vacuolar-type H+-ATPase subunit B [K02118]
  Thivi_1774: archaeal/vacuolar-type H+-ATPase subunit C [K02119]
  Thivi_1788: H(+)-transporting ATP synthase, vacuolar type, subunit D [K02120]
  Thivi_3989: H(+)-transporting ATP synthase, vacuolar type, subunit D [K02120]
  Thivi_1778: archaeal/vacuolar-type H+-ATPase subunit E [K02121]
  Thivi_3986: hypothetical protein [K02121]
  Thivi_1775: archaeal/vacuolar-type H+-ATPase subunit I [K02123]
  Thivi_3988: archaeal/vacuolar-type H+-ATPase subunit I [K02123]
  Thivi_1776: thiol:disulfide interchange protein [K02124]
  Thivi_3987: ATP synthase subunit C [K02124]
  Thivi_3379: inorganic pyrophosphatase [K01507; EC 3.6.1.1]
  Thivi_3572: polyphosphate kinase 1 [K00937; EC 2.7.4.1]
  Thivi_0975: polyphosphate kinase 2, PA0141 family [K22468; EC 2.7.4.34]
  Thivi_3663: polyphosphate kinase 2, PA0141 family [K22468; EC 2.7.4.34]

The pathway described above: Oxidative phosphorylation - Thiocystis violascens
KEGG pathway tvi00190
Class: Metabolism > Energy metabolism

Modules complete in this genome:
  Cytochrome c oxidase, cbb3-type (M00156)
  Cytochrome bd ubiquinol oxidase (M00153)
  NADH:quinone oxidoreductase, prokaryotes (M00144)
  Succinate dehydrogenase, prokaryotes (M00149)
  Cytochrome bc1 complex respiratory unit (M00151)
  F-type ATPase, prokaryotes and chloroplasts (M00157)
